mannitol degradation II

Organism: Populus trichocarpa
Source: PoplarCyc Gramene table (computationally predicted pathway/genome database)

Reactions in order:
1. NAD+ + D-mannitol => aldehydo-D-mannose + H+ + NADH (EC 1.1.1.255; 1.1.1.255-RXN)
   enzyme: mannitol dehydrogenase, encoded by GDPS-49279, GDPS-48538, GDPS-52991, GDPS-45681, GDPS-51153, GDPS-49679, GDPS-46962
2. aldehydo-D-mannose <=> D-mannopyranose (RXN-14500; spontaneous)
3. D-mannopyranose + ATP => D-mannopyranose 6-phosphate + ADP + H+ (EC 2.7.1.7; MANNKIN-RXN)
   no enzyme is linked to this step in the database
4. D-mannopyranose 6-phosphate <=> β-D-fructofuranose 6-phosphate (EC 5.3.1.8; MANNPISOM-RXN)
   enzyme: mannose-6-phosphate isomerase, encoded by GDPS-46555, GDPS-52053

Genes (9): GDPS-49279, GDPS-48538, GDPS-52991, GDPS-45681, GDPS-51153, GDPS-49679, GDPS-46962, GDPS-46555, GDPS-52053

Identifier: PWY-3861
Pathway class: mannitol degradation; Sugar Degradation
Linked pathways: β-D-fructofuranose 6-phosphate -> glycolysis II (from fructose-6P)
Expected taxonomic range: Tracheophyta
Expected taxonomic range: Tracheophyta
References: PMID 11725947

Summary (from the reference record of this pathway):
Of the ten existing hexitols (allitol, D-altritol, L-altritol, D-sorbitol, L-sorbitol, D-mannitol, L-mannitol, D-Iditol, L-iditol and galactitol) only three occur naturally - D-mannitol, D-sorbitol (also known as D-glucitol), and galactitol (owing to symmetry, D- and L-galactitol are identical). D-mannitol is the most abundant polyol in nature, and is found in bacteria, fungi, algae, lichens and vascular plants. Many higher plants are known to contain mannitol. In several plant species (including Apium graveolens (celery), Ligustrum vulgare L. (privet), Fraxinus Americana L. (white ash), and Syringa vulgaris L. (lilac)mannitol is a major photoassimilate that is translocated through the phloem and stored in various sink tissues. Mannitol is thought to serve as a C storage compound or for storage of reducing power due to its capacity to be oxidized to its respective aldose or ketose sugar in a process that generates NADH [PMID 1416989], thus giving a higher net ATP yield than the catabolism of an equal amount of sucrose. In vascular plants, mannitol is oxidized directly to mannose by the catalytic activity of NAD-dependent mannitol dehydrogenase (MTD; to date, the best characterized enzyme of the pathway [PMID 11725947]), a 1-oxidoreductase. This enzyme differs from microbial mannitol dehydrogenases which are 2-oxidoreductases converting mannitol or mannitol-1-phosphate to fructose or fructose-6-phosphate, respectively. MTD catalyzes the first committed step of translocated mannitol to the central metabolism.
